EMBL GEMs Pediococcus inopinatus DSM 20285: Cysteine Metabolism
Organism: Pediococcus inopinatus DSM 20285
10 reactions and 9 genes.
The model file names no subsystems; reactions are grouped by the subsystem or pathway that their identifiers have in BiGG, VMH, KEGG or MetaCyc, so a group may be only a fragment of its pathway.

1. Alanyl aminopeptidase (cys-gly) (AMPTASECG), EC 3.4.13.18
   Cys-Gly + H2O -> L-Cysteine + Glycine  (cytosol)
   Genes: WP_057771749.1 or WP_057773073.1

2. Cysteine desulfurase (CYSDSF)
   L-Cysteine -> L-Alanine + Sulfur  (cytosol)
   Genes: WP_057773073.1

3. Sulfate adenyltransferase (SADT2), EC 2.7.7.4
   ATP + GTP + H2O + Sulfate -> Adenosine 5'-phosphosulfate + GDP + Phosphate + Diphosphate  (cytosol)
   Genes: WP_057773609.1

4. Adenylyl-sulfate kinase (ADSK), EC 2.7.1.25
   Adenosine 5'-phosphosulfate + ATP -> ADP + H+ + 3'-Phosphoadenylyl sulfate  (cytosol)
   Genes: WP_057772687.1

5. Phosphoadenylyl-sulfate reductase (thioredoxin) (PAPSR), EC 1.8.4.8
   3'-Phosphoadenylyl sulfate + Reduced thioredoxin -> 2 H+ + Adenosine 3',5'-bisphosphate + Sulfite + Oxidized thioredoxin  (cytosol)
   Genes: WP_057775274.1

6. 3',5'-bisphosphate nucleotidase (BPNT), EC 3.1.3.7
   H2O + Adenosine 3',5'-bisphosphate -> AMP + Phosphate  (cytosol)

7. Sulfite reductase  NADPH2 (SULR), EC 1.8.1.2
   5 H+ + 3 NADPH + Sulfite -> 3 H2O + Hydrogen sulfide + 3 NADP+  (cytosol)

8. Cysteine synthase (CYSS), EC 2.5.1.65
   O-Acetyl-L-serine + Hydrogen sulfide -> Acetate + L-Cysteine + H+  (cytosol)
   Genes: WP_057774883.1

9. Serine O-acetyltransferase (SERAT), EC 2.3.1.30
   Acetyl-CoA + L-Serine <-> O-Acetyl-L-serine + CoA  (cytosol)
   Genes: WP_057773375.1 or WP_082623330.1

10. O-acetyl-L-serine sulfhydrylase (SLCYSS), EC 2.5.1.47
   O-Acetyl-L-serine + Thiosulfate -> Acetate + S-Sulfo-L-cysteine  (cytosol)
   Genes: WP_057773251.1

Genes: WP_057772687.1, WP_057771749.1, WP_057773073.1, WP_057774883.1, WP_057775274.1, WP_057773609.1, WP_057773375.1, WP_082623330.1, WP_057773251.1